MapMan bin: Coenzyme metabolism > chlorophyll metabolism > chlorophyll biosynthesis > divinyl chlorophyllide-a 8-vinyl-reductase (DVR)
Species: Zoysia japonica ssp. nagirizaki
Database: MapMan bin assignment (PLAZA 5.0)
Identifier: 7.13.1.7
Parent bin: Coenzyme metabolism > chlorophyll metabolism > chlorophyll biosynthesis

Genes assigned to this bin (1):
- Zjn_sc00002.1.g01430.1.am.mk
